Organism: Rattus norvegicus (translated from human by orthology)
Evidence: text mining, prediction, high-throughput screens or automatic expansion of pathway diagrams; not curated as such by hand

Text-mined or predicted regulation:
Phosphorylation at Tyr1284 by Nrg1 [REACH; PMID 25052836]

Target: Erbb4
Identifier: Q62956
Protein name: Receptor tyrosine-protein kinase erbB-4